One subsystem of AGORA2 Bacillus rubiinfantis mt2, a genome-scale metabolic model of Bacillus rubiinfantis mt2, version 2.01: 18 reactions and 7 genes.

1. Hydrolysis of L-alanyl-L-aspartate, EC 3.4.11.23
   L-alanyl-L-aspartate + H2O <-> L-alanine + L-aspartate  (cytosol)
   Genes: (BN1069_RS10780 or BN1069_RS17280) or (BN1069_RS18640 or BN1069_RS01860) or (BN1069_RS01340 or BN1069_RS08345 or BN1069_RS01325)

2. Hydrolysis of L-alanyl-L-glutamine, EC 3.4.11.23
   L-alanyl-L-glutamine + H2O <-> L-alanine + L-glutamine  (cytosol)
   Genes: (BN1069_RS10780 or BN1069_RS17280) or (BN1069_RS01860 or BN1069_RS18640) or (BN1069_RS08345 or BN1069_RS01325 or BN1069_RS01340)

3. Hydrolysis of L-alanyl-L-glutamate, EC 3.4.11.23
   L-alanyl-L-glutamate + H2O <-> L-alanine + L-glutamate  (cytosol)
   Genes: (BN1069_RS17280 or BN1069_RS10780) or (BN1069_RS01860 or BN1069_RS18640) or (BN1069_RS01340 or BN1069_RS01325 or BN1069_RS08345)

4. Hydrolysis of L-alanylglycine, EC 3.4.11.23
   L-alanylglycine + H2O <-> L-alanine + Glycine  (cytosol)
   Genes: (BN1069_RS17280 or BN1069_RS10780) or (BN1069_RS01860 or BN1069_RS18640) or (BN1069_RS08345 or BN1069_RS01325 or BN1069_RS01340)

5. Hydrolysis of L-alanyl-L-histidine, EC 3.4.11.23
   L-alanyl-L-histidine + H2O <-> L-alanine + L-histidine  (cytosol)
   Genes: (BN1069_RS17280 or BN1069_RS10780) or (BN1069_RS01860 or BN1069_RS18640) or (BN1069_RS01340 or BN1069_RS01325 or BN1069_RS08345)

6. Hydrolysis of L-alanyl-L-leucine, EC 3.4.11.23
   L-alanyl-L-leucine + H2O <-> L-alanine + L-leucine  (cytosol)
   Genes: (BN1069_RS17280 or BN1069_RS10780) or (BN1069_RS18640 or BN1069_RS01860) or (BN1069_RS08345 or BN1069_RS01325 or BN1069_RS01340)

7. Hydrolysis of L-alanyl-L-threonine, EC 3.4.11.23
   L-alanyl-L-threonine + H2O <-> L-alanine + L-threonine  (cytosol)
   Genes: (BN1069_RS17280 or BN1069_RS10780) or (BN1069_RS18640 or BN1069_RS01860) or (BN1069_RS01340 or BN1069_RS08345 or BN1069_RS01325)

8. Hydrolysis of L-methionyl-L-alanine, EC 3.4.11.23
   H2O + L-methionyl-L-alanine <-> L-alanine + L-methionine  (cytosol)
   Genes: (BN1069_RS17280 or BN1069_RS10780) or (BN1069_RS01860 or BN1069_RS18640) or (BN1069_RS01340 or BN1069_RS08345 or BN1069_RS01325)

9. Hydrolysis of Glycyl-L-methionine, EC 3.4.11.23
   Glycyl-L-methionine + H2O <-> Glycine + L-methionine  (cytosol)
   Genes: (BN1069_RS10780 or BN1069_RS17280) or (BN1069_RS18640 or BN1069_RS01860) or (BN1069_RS01325 or BN1069_RS08345 or BN1069_RS01340)

10. Hydrolysis of Glycyl-L-asparagine, EC 3.4.11.23
   Glycyl-L-asparagine + H2O <-> L-asparagine + Glycine  (cytosol)
   Genes: (BN1069_RS10780 or BN1069_RS17280) or (BN1069_RS18640 or BN1069_RS01860) or (BN1069_RS08345 or BN1069_RS01325 or BN1069_RS01340)

11. Hydrolysis of Glycyl-L-aspartate, EC 3.4.11.23
   Glycyl-L-aspartate + H2O <-> L-aspartate + Glycine  (cytosol)
   Genes: (BN1069_RS10780 or BN1069_RS17280) or (BN1069_RS01860 or BN1069_RS18640) or (BN1069_RS01340 or BN1069_RS01325 or BN1069_RS08345)

12. Hydrolysis of Glycyl-L-glutamine, EC 3.4.11.23
   Glycyl-L-glutamine + H2O <-> L-glutamine + Glycine  (cytosol)
   Genes: (BN1069_RS10780 or BN1069_RS17280) or (BN1069_RS18640 or BN1069_RS01860) or (BN1069_RS01325 or BN1069_RS08345 or BN1069_RS01340)

13. Hydrolysis of Glycyl-L-glutamate, EC 3.4.11.23
   Glycyl-L-glutamate + H2O <-> L-glutamate + Glycine  (cytosol)
   Genes: (BN1069_RS10780 or BN1069_RS17280) or (BN1069_RS01860 or BN1069_RS18640) or (BN1069_RS01340 or BN1069_RS08345 or BN1069_RS01325)

14. Hydrolysis of Glycylleucine, EC 3.4.11.2
   Glycylleucine + H2O <-> Glycine + L-leucine  (cytosol)
   Genes: (BN1069_RS17280 or BN1069_RS10780) or (BN1069_RS01860 or BN1069_RS18640) or (BN1069_RS08345 or BN1069_RS01325 or BN1069_RS01340)

15. Hydrolysis of Glycylphenylalanine, EC 3.4.11.2
   Glycylphenylalanine + H2O <-> Glycine + L-phenylalanine  (cytosol)
   Genes: (BN1069_RS17280 or BN1069_RS10780) or (BN1069_RS01860 or BN1069_RS18640) or (BN1069_RS01340 or BN1069_RS08345 or BN1069_RS01325)

16. Hydrolysis of Prolylglycine, EC 3.4.13.18
   Glycylproline + H2O <-> Glycine + L-proline  (cytosol)
   Genes: (BN1069_RS10780 or BN1069_RS17280) or (BN1069_RS18640 or BN1069_RS01860) or (BN1069_RS01340 or BN1069_RS01325 or BN1069_RS08345)

17. Hydrolysis of Glycyl-L-tyrosine, EC 3.4.11.23
   Glycyl-L-tyrosine + H2O <-> Glycine + L-tyrosine  (cytosol)
   Genes: (BN1069_RS17280 or BN1069_RS10780) or (BN1069_RS18640 or BN1069_RS01860) or (BN1069_RS08345 or BN1069_RS01325 or BN1069_RS01340)

18. Gly-Cys aminopeptidase
   Gly-Cys + H2O -> L-cysteine + Glycine  (cytosol)
   Genes: (BN1069_RS10780 or BN1069_RS17280) or (BN1069_RS18640 or BN1069_RS01860) or (BN1069_RS01325 or BN1069_RS08345 or BN1069_RS01340)

Subsystem: Peptide metabolism